Pathway: Pentose and glucuronate interconversions - Sediminicoccus rosea
KEGG pathway srf00040
Organism: Sediminicoccus rosea (Prokaryotes > Bacteria > Alphaproteobacteria > Sediminicoccus)
Projected from a reference pathway through KEGG orthologs, so not all of it need apply to this organism.
Class: Metabolism > Carbohydrate metabolism

Reactions:
- UDP-glucose <=> UDP-glucuronate. UDP-glucose + H2O + 2 NAD+ <=> UDP-glucuronate + 2 NADH + 2 H+ (R00286, EC 1.1.1.22). Catalysed by UDPglucose 6-dehydrogenase: LHU95_00450.
- D-Glucose 1-phosphate => UDP-glucose. UTP + D-Glucose 1-phosphate <=> Diphosphate + UDP-glucose (R00289, EC 2.7.7.9). Catalysed by UTP--glucose-1-phosphate uridylyltransferase: galU (LHU95_00455).
- 4-Deoxy-L-threo-hex-4-enopyranuronate <=> 5-Dehydro-4-deoxy-D-glucuronate (R13196, EC 4.2.99.25). Catalysed by unsaturated pyranuronate lyase: LHU95_11675.
- 2-Dehydro-3-deoxy-D-gluconate <=> (4S)-4,6-Dihydroxy-2,5-dioxohexanoate. 2-Dehydro-3-deoxy-D-gluconate + NAD+ <=> (4S)-4,6-Dihydroxy-2,5-dioxohexanoate + NADH + H+ (R01542, EC 1.1.1.127). Catalysed by 2-dehydro-3-deoxy-D-gluconate 5-dehydrogenase: LHU95_22240.
- D-Ribulose 5-phosphate <=> D-Xylulose 5-phosphate (R01529, EC 5.1.3.1). Catalysed by ribulose-phosphate 3-epimerase: rpe (LHU95_22350).
- D-Ribulose 1-phosphate <=> Glycerone phosphate + Glycolaldehyde (R12696, EC 4.1.2.17). Catalysed by L-fuculose-phosphate aldolase: LHU95_10405.

Compounds on the reference map, across all species:
Pyruvate; 2-Oxoglutarate; UDP-glucose; D-Glucose 1-phosphate; Glycerone phosphate; Glycerol; UDP-glucuronate; D-Xylose; D-Glucuronate; D-Ribulose 5-phosphate; 2-Dehydro-3-deoxy-D-gluconate; D-Arabinose; D-Xylulose 5-phosphate; L-Arabinose; Glycolaldehyde; D-Ribulose; D-Xylulose; L-Xylulose; D-Galacturonate; Xylitol; 2,5-Dioxopentanoate; Pectate; Ribitol; D-Lyxose; D-Xylonate; L-Ribulose; D-Mannonate; L-Arabitol; D-Tagaturonate; 3-Dehydro-L-gulonate; Pectin; CDP-ribitol; L-Gulonate; D-Altronate; D-Fructuronate; D-Ribitol 5-phosphate; L-Ribulose 5-phosphate; L-Lyxose; D-Arabitol; D-Xylonolactone; Digalacturonate; L-Glyceraldehyde; D-Xylono-1,4-lactone; beta-D-Glucuronoside; L-Xylulose 5-phosphate; 2-Dehydro-3-deoxy-D-xylonate; 5-Dehydro-4-deoxy-D-glucuronate; (4S)-4,6-Dihydroxy-2,5-dioxohexanoate; (4R,5S)-4,5,6-Trihydroxy-2,3-dioxohexanoate; D-Glucuronate 1-phosphate; L-Xylonate; L-Lyxonate; 4-(4-Deoxy-alpha-D-gluc-4-enuronosyl)-D-galacturonate; L-Xylulose 1-phosphate; 3-Dehydro-L-gulonate 6-phosphate; L-Galactonate; 2-Dehydro-3-deoxy-L-galactonate; D-Ribulose 1-phosphate; 4-Deoxy-L-threo-hex-4-enopyranuronate

Related pathways:
- Glycolysis / Gluconeogenesis; Citrate cycle (TCA cycle); Pentose phosphate pathway; Galactose metabolism; Ascorbate and aldarate metabolism; Starch and sucrose metabolism; Amino sugar and nucleotide sugar metabolism; Glycerolipid metabolism; Inositol phosphate metabolism; Riboflavin metabolism
